Organism: Natronorubrum sediminis. Proteins placed by automatic annotation (unreviewed entries).

Member: GTP cyclohydrolase IV (EC 3.5.4.39). Genes: mptA (SAMN04487967_3040, A0A1H6G5C4)
  GTP + H2O = 7,8-dihydroneopterin 2',3'-cyclic phosphate + formate + diphosphate + H(+) [RHEA:25860]
Member: beta-ribofuranosylphenol 5'-phosphate synthase (EC 2.4.2.54). Genes: SAMN04487967_1536 (A0A1H6FVW4)
  5-phospho-alpha-D-ribose 1-diphosphate + 4-hydroxybenzoate + H(+) = 4-(beta-D-ribofuranosyl)phenol 5'-phosphate + CO2 + diphosphate [RHEA:48556]

Pathway: 5,6,7,8-tetrahydromethanopterin biosynthesis (cofactor biosynthesis) in Natronorubrum sediminis.
